Pathway: Sulfur metabolism - Vibrio pelagius
KEGG pathway vpg00920
Organism: Vibrio pelagius (Prokaryotes > Bacteria > other Gammaproteobacteria > Vibrio)
Genes are placed on KEGG's reference pathway by orthology. The organism may not use every step.
Class: Metabolism > Energy metabolism

Sulfur is an essential element for life and the metabolism of organic sulfur compounds plays an important role in the global sulfur cycle. Sulfur occurs in various oxidation states ranging from +6 in sulfate to -2 in sulfide (H2S). Sulfate reduction can occur in both an energy consuming assimilatory pathway and an energy producing dissimilatory pathway. The assimilatory pathway, which is found in a wide range of organisms, produces reduced sulfur compounds for the biosynthesis of S-containing amino acids and does not lead to direct excretion of sulfide. In the dissimilatory pathway, which is restricted to obligatory anaerobic bacterial and archaeal lineages, sulfate (or sulfur) is the terminal electron acceptor of the respiratory chain producing large quantities of inorganic sulfide. Both pathways start from the activation of sulfate by reaction with ATP to form adenylyl sulfate (APS). In the assimilatory pathway APS is converted to 3'-phosphoadenylyl sulfate (PAPS) and then reduced to sulfite, and sulfite is further reduced to sulfide by the assimilatory sulfite reductase. In the dissimilatory pathway APS is directly reduced to sulfite, and sulfite is further reduced to sulfide by the dissimilatory sulfite reductase. The capacity for oxidation of sulfur is quite widespread among bacteria and archaea, comprising phototrophs and chemolithoautotrophs. The SOX (sulfur-oxidation) system is a well-known sulfur oxidation pathway and is found in both photosynthetic and non-photosynthetic sulfur-oxidizing bacteria. Green sulfur bacteria and purple sulfur bacteria carry out anoxygenic photosynthesis with reduced sulfur compounds such as sulfide and elemental sulfur, as well as thiosulfate (in some species with the SOX system), as the electron donor for photoautotrophic growth. In some chemolithoautotrophic sulfur oxidizers (such as Thiobacillus denitrificans), it has been suggested that dissimilatory sulfur reduction enzymes operate in the reverse direction, forming a sulfur oxidation pathway from sulfite to APS and then to sulfate.

## Assimilatory sulfate reduction, sulfate => H2S (module M00176, complete in this genome)
1. Sulfate <=> Adenylyl sulfate. ATP + Sulfate <=> Diphosphate + Adenylyl sulfate (R00529, EC 2.7.7.4). Catalysed by sulfate adenylyltransferase subunit 1: cysN (LZI70_08645); sulfate adenylyltransferase subunit 2: cysD (LZI70_08640).
2. Adenylyl sulfate => 3'-Phosphoadenylyl sulfate. ATP + Adenylyl sulfate <=> ADP + 3'-Phosphoadenylyl sulfate (R00509, EC 2.7.1.25). Catalysed by adenylylsulfate kinase: cysC (LZI70_08655).
3. 3'-Phosphoadenylyl sulfate => Sulfite. Thioredoxin + 3'-Phosphoadenylyl sulfate <=> Thioredoxin disulfide + Sulfite + Adenosine 3',5'-bisphosphate (R02021, EC 1.8.4.8). Catalysed by phosphoadenosine phosphosulfate reductase: LZI70_05530.
4. Sulfite <=> Hydrogen sulfide. Hydrogen sulfide + 3 NADP+ + 3 H2O <=> Sulfite + 3 NADPH + 3 H+ (R00858, EC 1.8.1.2). Catalysed by sulfite reductase (NADPH) flavoprotein alpha-component: LZI70_04665, LZI70_05540; sulfite reductase (NADPH) hemoprotein beta-component: cysI (LZI70_05535).

## Cysteine biosynthesis, serine => cysteine (module M00021, complete in this genome)
1. L-Serine => O-Acetyl-L-serine. L-Serine + Acetyl-CoA <=> O-Acetyl-L-serine + CoA (R00586, EC 2.3.1.30). Catalysed by serine O-acetyltransferase: cysE (LZI70_06005), LZI70_06125.
2. O-Acetyl-L-serine + Hydrogen sulfide => L-Cysteine. O-Acetyl-L-serine + Hydrogen sulfide <=> L-Cysteine + Acetate (R00897, EC 2.5.1.47). Catalysed by cysteine synthase: LZI70_02380.

## Further reactions
* 3'-Phosphoadenylyl sulfate => Adenylyl sulfate. 3'-Phosphoadenylyl sulfate + H2O <=> Adenylyl sulfate + Orthophosphate (R00508, EC 3.1.3.7). Catalysed by 3'(2'), 5'-bisphosphate nucleotidase: cysQ (LZI70_06325).
* O-Succinyl-L-homoserine + Hydrogen sulfide => Succinate + L-Homocysteine. O-Succinyl-L-homoserine + Hydrogen sulfide <=> L-Homocysteine + Succinate (R01288, EC 2.5.1.48). Catalysed by cystathionine gamma-synthase: LZI70_08170.
* Thiosulfate => Sulfite. Thiosulfate + Cyanide ion <=> Sulfite + Thiocyanate (R01931, EC 2.8.1.1). Catalysed by thiosulfate/3-mercaptopyruvate sulfurtransferase: LZI70_17595; thiosulfate sulfurtransferase: glpE (LZI70_07625).
* L-Homoserine => O-Succinyl-L-homoserine. Succinyl-CoA + L-Homoserine <=> CoA + O-Succinyl-L-homoserine (R01777, EC 2.3.1.46). Catalysed by homoserine O-succinyltransferase/O-acetyltransferase: metA (LZI70_13560).

## Other genes on the map
* cysK (LZI70_10875): cysteine synthase

## Modules complete in this genome
* Cysteine biosynthesis, serine => cysteine (M00021)
* Assimilatory sulfate reduction, sulfate => H2S (M00176)
